Metabolic network rhea_STAA8 of Staphylococcus aureus (strain NCTC 8325 / PS 47): one group of reactions.

- 2-succinyl-5-enolpyruvyl-6-hydroxy-3-cyclohexene-1-carboxylic-acid synthase: 2-oxoglutarate + H(+) + isochorismate <=> CO2 + 5-enolpyruvoyl-6-hydroxy-2-succinyl-cyclohex-3-ene-1-carboxylate [generic compartment 1]. Genes: SAOUHSC_00983

Group: Transferases: transferring aldehyde or ketonic groups (EC 2.2)
